A KEGG organism pathway
Organism: Sphingobacterium zhuxiongii (Prokaryotes > Bacteria > Bacteroidota > Sphingobacterium)
Derived from the reference map by orthology, which does not show that the pathway is active here.

## Reactions
- Acetyl-CoA <=> Acetoacetyl-CoA. 2 Acetyl-CoA <=> CoA + Acetoacetyl-CoA (R00238, EC 2.3.1.9). Catalysed by acetyl-CoA C-acetyltransferase: GFH32_14790.
- (S)-3-Hydroxy-3-methylglutaryl-CoA => Acetoacetate + Acetyl-CoA. (S)-3-Hydroxy-3-methylglutaryl-CoA <=> Acetyl-CoA + Acetoacetate (R01360, EC 4.1.3.4). Catalysed by hydroxymethylglutaryl-CoA lyase: GFH32_18145.
- Succinate semialdehyde => Succinate. Succinate semialdehyde + NAD+ + H2O <=> Succinate + NADH + H+ (R00713, EC 1.2.1.16). Catalysed by succinate-semialdehyde dehydrogenase / glutarate-semialdehyde dehydrogenase: GFH32_14180.
- Succinate semialdehyde => Succinate. Succinate semialdehyde + NADP+ + H2O <=> Succinate + NADPH + H+ (R00714, EC 1.2.1.16, 1.2.1.79). Catalysed by succinate-semialdehyde dehydrogenase / glutarate-semialdehyde dehydrogenase: GFH32_14180.
- Acetoacetate <=> Acetoacetyl-CoA. Succinyl-CoA + Acetoacetate <=> Succinate + Acetoacetyl-CoA (R00410, EC 2.8.3.5). Catalysed by 3-oxoacid CoA-transferase subunit A: GFH32_14795; 3-oxoacid CoA-transferase subunit B: GFH32_14785.
- Succinate <=> Fumarate. Quinone + Succinate <=> Hydroquinone + Fumarate (R02164, EC 1.3.5.1). Catalysed by succinate dehydrogenase flavoprotein subunit: sdhA (GFH32_15035); succinate dehydrogenase iron-sulfur subunit: GFH32_15040; succinate dehydrogenase cytochrome b subunit: GFH32_15030.
- Pyruvate => (S)-2-Acetolactate. (S)-2-Acetolactate + CO2 <=> 2 Pyruvate (R00226, EC 2.2.1.6). Catalysed by acetolactate synthase I/II/III large subunit: ilvB (GFH32_14825); acetolactate synthase I/III small subunit: ilvN (GFH32_14830).
- Crotonoyl-CoA => Butanoyl-CoA. Butanoyl-CoA + NAD+ <=> Crotonoyl-CoA + NADH + H+ (R01171, EC 1.3.1.44). Catalysed by enoyl-[acyl-carrier protein] reductase / trans-2-enoyl-CoA reductase (NAD+): fabV (GFH32_07715).
- Crotonoyl-CoA <=> (S)-3-Hydroxybutanoyl-CoA. (S)-3-Hydroxybutanoyl-CoA <=> Crotonoyl-CoA + H2O (R03026, EC 4.2.1.150, 4.2.1.17). Catalysed by short-chain-enoyl-CoA hydratase: GFH32_17405; 3-hydroxyacyl-CoA dehydrogenase / enoyl-CoA hydratase / 3-hydroxybutyryl-CoA epimerase: GFH32_10895.
- (S)-3-Hydroxybutanoyl-CoA <=> Acetoacetyl-CoA. (S)-3-Hydroxybutanoyl-CoA + NAD+ <=> Acetoacetyl-CoA + NADH + H+ (R01975, EC 1.1.1.35). Catalysed by 3-hydroxyacyl-CoA dehydrogenase / enoyl-CoA hydratase / 3-hydroxybutyryl-CoA epimerase: GFH32_10895; 3-hydroxyacyl-CoA dehydrogenase: GFH32_15820.
- (S)-3-Hydroxybutanoyl-CoA <=> (R)-3-Hydroxybutanoyl-CoA (R03276, EC 5.1.2.3). Catalysed by 3-hydroxyacyl-CoA dehydrogenase / enoyl-CoA hydratase / 3-hydroxybutyryl-CoA epimerase: GFH32_10895.
- Succinyl-CoA <=> Succinate. Succinyl-CoA + Acetate <=> Acetyl-CoA + Succinate (R10343, EC 2.8.3.18). Catalysed by succinyl-CoA:acetate CoA-transferase: GFH32_04020.

## Compounds on the reference map, across all species
Pyruvate; Acetyl-CoA; L-Glutamate; 2-Oxoglutarate; Succinate; Succinyl-CoA; Fumarate; Methanol; Butanoyl-CoA; Acetoacetate; Acetone; Succinate semialdehyde; Butanoic acid; Acetoacetyl-CoA; 4-Aminobutanoate; (S)-3-Hydroxy-3-methylglutaryl-CoA; (R)-Malate; Diacetyl; (R)-Acetoin; Crotonoyl-CoA; 4-Hydroxybutanoic acid; (R)-3-Hydroxybutanoate; (S)-3-Hydroxybutanoyl-CoA; Maleic acid; Butanal; (S)-Acetoin; Propan-2-ol; Vinylacetyl-CoA; Glutaconyl-1-CoA; Butanoylphosphate; 2-Hydroxyglutarate; (R,R)-Butane-2,3-diol; (S,S)-Butane-2,3-diol; 2-Hydroxyglutaryl-CoA; (R)-3-Hydroxybutanoyl-CoA; (R)-3-((R)-3-Hydroxybutanoyloxy)butanoate; (S)-2-Acetolactate; 1-Butanol; Poly-beta-hydroxybutyrate; 3-Butynoate; 3-Butyn-1-al; 3-Butyn-1-ol; 4-Hydroxybutyryl-CoA; Methyl acetate; meso-2,3-Butanediol; Propane; Butane

The pathway described above: Butanoate metabolism - Sphingobacterium zhuxiongii
KEGG pathway sphe00650
Class: Metabolism > Carbohydrate metabolism

## Related pathways
- Glycolysis / Gluconeogenesis; Citrate cycle (TCA cycle); Alanine, aspartate and glutamate metabolism; Arginine and proline metabolism; Pyruvate metabolism; Vitamin B6 metabolism
